EMBL GEMs Aequorivita capsosiphonis DSM 23843: Glycerophospholipid metabolism
Organism: Aequorivita capsosiphonis DSM 23843
121 reactions and 9 genes.
The model file names no subsystems; reactions are grouped by the subsystem or pathway that their identifiers have in BiGG, VMH, KEGG or MetaCyc, so a group may be only a fragment of its pathway.

reaction | equation | compartment | EC | gene rule | PMID
2AGPEAT120: 2-acyl-glycerophospho-ethanolamine acyltransferase (n-C12:0) | 2-Acyl-sn-glycero-3-phosphoethanolamine (n-C12:0) + ATP + Dodecanoate (n-C12:0) -> AMP + Phosphatidylethanolamine (didodecanoyl, n-C12:0) + Diphosphate | cytosol | - | - | -
2AGPEAT140: 2-acyl-glycerophospho-ethanolamine acyltransferase (n-C14:0) | 2-Acyl-sn-glycero-3-phosphoethanolamine (n-C14:0) + ATP + Tetradecanoate (n-C14:0) -> AMP + Phosphatidylethanolamine (ditetradecanoyl, n-C14:0) + Diphosphate | cytosol | - | - | -
2AGPEAT141: 2-acyl-glycerophospho-ethanolamine acyltransferase (n-C14:1) | 2-Acyl-sn-glycero-3-phosphoethanolamine (n-C14:1) + ATP + Tetradecenoate (n-C14:1) -> AMP + Phosphatidylethanolamine (ditetradec-7-enoyl, n-C14:1) + Diphosphate | cytosol | - | - | -
2AGPEAT160: 2-acyl-glycerophospho-ethanolamine acyltransferase (n-C16:0) | 2-Acyl-sn-glycero-3-phosphoethanolamine (n-C16:0) + ATP + Hexadecanoate (n-C16:0) -> AMP + Phosphatidylethanolamine (dihexadecanoyl, n-C16:0) + Diphosphate | cytosol | 2.3.1.40 | - | -
2AGPEAT161: 2-acyl-glycerophospho-ethanolamine acyltransferase (n-C16:1) | 2-Acyl-sn-glycero-3-phosphoethanolamine (n-C16:1) + ATP + Hexadecenoate (n-C16:1) -> AMP + Phosphatidylethanolamine (dihexadec-9enoyl, n-C16:1) + Diphosphate | cytosol | - | - | -
2AGPEAT180: 2-acyl-glycerophospho-ethanolamine acyltransferase (n-C18:0) | 2-Acyl-sn-glycero-3-phosphoethanolamine (n-C18:0) + ATP + Octadecanoate (n-C18:0) -> AMP + Phosphatidylethanolamine (dioctadecanoyl, n-C18:0) + Diphosphate | cytosol | 2.3.1.40 | - | -
2AGPEAT181: 2-acyl-glycerophospho-ethanolamine acyltransferase (n-C18:1) | 2-Acyl-sn-glycero-3-phosphoethanolamine (n-C18:1) + ATP + Octadecenoate (n-C18:1) -> AMP + Phosphatidylethanolamine (dioctadec-11-enoyl, n-C18:1) + Diphosphate | cytosol | - | - | -
2AGPGAT120: 2-acyl-glycerophospho-glycerol acyltransferase (n-C12:0) | 2-Acyl-sn-glycero-3-phosphoglycerol (n-C12:0) + ATP + Dodecanoate (n-C12:0) -> AMP + Phosphatidylglycerol (didodecanoyl, n-C12:0) + Diphosphate | cytosol | - | - | -
2AGPGAT140: 2-acyl-glycerophospho-glycerol acyltransferase (n-C14:0) | 2-Acyl-sn-glycero-3-phosphoglycerol (n-C14:0) + ATP + Tetradecanoate (n-C14:0) -> AMP + Phosphatidylglycerol (ditetradecanoyl, n-C14:0) + Diphosphate | cytosol | - | - | -
2AGPGAT141: 2-acyl-glycerophospho-glycerol acyltransferase (n-C14:1) | 2-Acyl-sn-glycero-3-phosphoglycerol (n-C14:1) + ATP + Tetradecenoate (n-C14:1) -> AMP + Phosphatidylglycerol (ditetradec-7-enoyl, n-C14:1) + Diphosphate | cytosol | - | - | -
2AGPGAT160: 2-acyl-glycerophospho-glycerol acyltransferase (n-C16:0) | 2-Acyl-sn-glycero-3-phosphoglycerol (n-C16:0) + ATP + Hexadecanoate (n-C16:0) -> AMP + Phosphatidylglycerol (dihexadecanoyl, n-C16:0) + Diphosphate | cytosol | - | - | -
2AGPGAT161: 2-acyl-glycerophospho-glycerol acyltransferase (n-C16:1) | 2-Acyl-sn-glycero-3-phosphoglycerol (n-C16:1) + ATP + Hexadecenoate (n-C16:1) -> AMP + Phosphatidylglycerol (dihexadec-9-enoyl, n-C16:1) + Diphosphate | cytosol | - | - | -
2AGPGAT180: 2-acyl-glycerophospho-glycerol acyltransferase (n-C18:0) | 2-Acyl-sn-glycero-3-phosphoglycerol (n-C18:0) + ATP + Octadecanoate (n-C18:0) -> AMP + Phosphatidylglycerol (dioctadecanoyl, n-C18:0) + Diphosphate | cytosol | - | - | -
2AGPGAT181: 2-acyl-glycerophospho-glycerol acyltransferase (n-C18:1) | 2-Acyl-sn-glycero-3-phosphoglycerol (n-C18:1) + ATP + Octadecenoate (n-C18:1) -> AMP + Phosphatidylglycerol (dioctadec-11-enoyl, n-C18:1) + Diphosphate | cytosol | - | - | -
G3PAT120: Glycerol-3-phosphate acyltransferase (C12:0) | Dodecanoyl-ACP (n-C12:0ACP) + Glycerol 3-phosphate -> 1-dodecanoyl-sn-glycerol 3-phosphate + Acyl carrier protein | cytosol | 2.3.1.15 | - | -
AGPAT120: 1-tetradecanoyl-sn-glycerol 3-phosphate O-acyltransferase (n-C12:0) | 1-dodecanoyl-sn-glycerol 3-phosphate + Dodecanoyl-ACP (n-C12:0ACP) -> Acyl carrier protein + 1,2-didodecanoyl-sn-glycerol 3-phosphate | cytosol | 2.3.1.51 | WP_026450842.1 or WP_026451176.1 | -
DASYN120: CDP-diacylglycerol synthetase (n-C12:0) | CTP + H+ + 1,2-didodecanoyl-sn-glycerol 3-phosphate -> CDP-1,2-didodecanoylglycerol + Diphosphate | cytosol | 2.7.7.41 | WP_026449775.1 or WP_026450601.1 | -
PGSA120: Phosphatidylglycerol synthase (n-C12:0) | CDP-1,2-didodecanoylglycerol + Glycerol 3-phosphate -> CMP + H+ + Phosphatidylglycerophosphate (didodecanoyl, n-C12:0) | cytosol | 2.7.8.5 | - | -
PSSA120: Phosphatidylserine syntase (n-C12:0) | CDP-1,2-didodecanoylglycerol + L-Serine -> CMP + H+ + Phosphatidylserine (didodecanoyl, n-C12:0) | cytosol | 2.7.8.8 | - | -
PSD120: Phosphatidylserine decarboxylase (n-C12:0) | H+ + Phosphatidylserine (didodecanoyl, n-C12:0) -> CO2 + Phosphatidylethanolamine (didodecanoyl, n-C12:0) | cytosol | 4.1.1.65 | WP_026450600.1 | -
G3PAT140: Glycerol-3-phosphate acyltransferase (C14:0) | Glycerol 3-phosphate + Myristoyl-ACP (n-C14:0ACP) -> 1-tetradecanoyl-sn-glycerol 3-phosphate + Acyl carrier protein | cytosol | 2.3.1.15 | - | -
AGPAT140: 1-tetradecanoyl-sn-glycerol 3-phosphate O-acyltransferase (n-C14:0) | 1-tetradecanoyl-sn-glycerol 3-phosphate + Myristoyl-ACP (n-C14:0ACP) -> Acyl carrier protein + 1,2-ditetradecanoyl-sn-glycerol 3-phosphate | cytosol | 2.3.1.51 | WP_026450842.1 or WP_026451176.1 | -
DASYN140: CDP-diacylglycerol synthetase (n-C14:0) | CTP + H+ + 1,2-ditetradecanoyl-sn-glycerol 3-phosphate -> CDP-1,2-ditetradecanoylglycerol + Diphosphate | cytosol | 2.7.7.41 | WP_026449775.1 or WP_026450601.1 | -
PGSA140: Phosphatidylglycerol synthase (n-C14:0) | CDP-1,2-ditetradecanoylglycerol + Glycerol 3-phosphate -> CMP + H+ + Phosphatidylglycerophosphate (ditetradecanoyl, n-C14:0) | cytosol | - | - | -
PSSA140: Phosphatidylserine syntase (n-C14:0) | CDP-1,2-ditetradecanoylglycerol + L-Serine -> CMP + H+ + Phosphatidylserine (ditetradecanoyl, n-C14:0) | cytosol | - | - | -
PSD140: Phosphatidylserine decarboxylase (n-C14:0) | H+ + Phosphatidylserine (ditetradecanoyl, n-C14:0) -> CO2 + Phosphatidylethanolamine (ditetradecanoyl, n-C14:0) | cytosol | - | WP_026450600.1 | -
G3PAT141: Glycerol-3-phosphate acyltransferase (C14:1) | Glycerol 3-phosphate + Cis-tetradec-7-enoyl-[acyl-carrier protein] (n-C14:1) -> 1-tetradec-7-enoyl-sn-glycerol 3-phosphate + Acyl carrier protein | cytosol | 2.3.1.15 | - | -
AGPAT141: 1-tetradec-7-enoyl-sn-glycerol 3-phosphate O-acyltransferase (n-C14:1) | 1-tetradec-7-enoyl-sn-glycerol 3-phosphate + Cis-tetradec-7-enoyl-[acyl-carrier protein] (n-C14:1) -> Acyl carrier protein + 1,2-ditetradec-7-enoyl-sn-glycerol 3-phosphate | cytosol | 2.3.1.51 | WP_026450842.1 | -
DASYN141: CDP-diacylglycerol synthetase (n-C14:1) | CTP + H+ + 1,2-ditetradec-7-enoyl-sn-glycerol 3-phosphate -> CDP-1,2-ditetradec-7-enoylglycerol + Diphosphate | cytosol | 2.7.7.41 | WP_026450601.1 | -
PGSA141: Phosphatidylglycerol synthase (n-C14:1) | CDP-1,2-ditetradec-7-enoylglycerol + Glycerol 3-phosphate -> CMP + H+ + Phosphatidylglycerophosphate (ditetradec-7-enoyl, n-C14:1) | cytosol | - | - | -
PSSA141: Phosphatidylserine syntase (n-C14:1) | CDP-1,2-ditetradec-7-enoylglycerol + L-Serine -> CMP + H+ + Phosphatidylserine (ditetradec-7-enoyl, n-C14:1) | cytosol | - | - | -
PSD141: Phosphatidylserine decarboxylase (n-C14:1) | H+ + Phosphatidylserine (ditetradec-7-enoyl, n-C14:1) -> CO2 + Phosphatidylethanolamine (ditetradec-7-enoyl, n-C14:1) | cytosol | - | WP_026450600.1 | -
G3PAT160: Glycerol-3-phosphate acyltransferase (C16:0) | Glycerol 3-phosphate + Palmitoyl-ACP (n-C16:0ACP) -> 1-hexadecanoyl-sn-glycerol 3-phosphate + Acyl carrier protein | cytosol | 2.3.1.15 | - | -
AGPAT160: 1-hexadecanoyl-sn-glycerol 3-phosphate O-acyltransferase (n-C16:0) | 1-hexadecanoyl-sn-glycerol 3-phosphate + Palmitoyl-ACP (n-C16:0ACP) -> Acyl carrier protein + 1,2-dihexadecanoyl-sn-glycerol 3-phosphate | cytosol | 2.3.1.51 | WP_026450842.1 or WP_026451176.1 or WP_026451221.1 | -
DASYN160: CDP-diacylglycerol synthetase (n-C16:0) | CTP + H+ + 1,2-dihexadecanoyl-sn-glycerol 3-phosphate -> CDP-1,2-dihexadecanoylglycerol + Diphosphate | cytosol | 2.7.7.41 | WP_026449775.1 or WP_026450601.1 | -
PGSA160: Phosphatidylglycerol synthase (n-C16:0) | CDP-1,2-dihexadecanoylglycerol + Glycerol 3-phosphate -> CMP + H+ + Phosphatidylglycerophosphate (dihexadecanoyl, n-C16:0) | cytosol | 2.7.8.5 | - | -
PSSA160: Phosphatidylserine syntase (n-C16:0) | CDP-1,2-dihexadecanoylglycerol + L-Serine -> CMP + H+ + Phosphatidylserine (dihexadecanoyl, n-C16:0) | cytosol | 2.7.8.8 | - | -
PSD160: Phosphatidylserine decarboxylase (n-C16:0) | H+ + Phosphatidylserine (dihexadecanoyl, n-C16:0) -> CO2 + Phosphatidylethanolamine (dihexadecanoyl, n-C16:0) | cytosol | 4.1.1.65 | WP_026450600.1 | -
G3PAT161: Glycerol-3-phosphate acyltransferase (C16:1) | Glycerol 3-phosphate + Cis-hexadec-9-enoyl-[acyl-carrier protein] (n-C16:1) -> 1-hexadec-9-enoyl-sn-glycerol 3-phosphate + Acyl carrier protein | cytosol | 2.3.1.15 | - | -
AGPAT161: 1-hexadec-7-enoyl-sn-glycerol 3-phosphate O-acyltransferase (n-C16:1) | 1-hexadec-9-enoyl-sn-glycerol 3-phosphate + Cis-hexadec-9-enoyl-[acyl-carrier protein] (n-C16:1) -> Acyl carrier protein + 1,2-dihexadec-9-enoyl-sn-glycerol 3-phosphate | cytosol | 2.3.1.51 | WP_026450842.1 or WP_026451176.1 | -
DASYN161: CDP-diacylglycerol synthetase (n-C16:1) | CTP + H+ + 1,2-dihexadec-9-enoyl-sn-glycerol 3-phosphate -> CDP-1,2-dihexadec-9-enoylglycerol + Diphosphate | cytosol | 2.7.7.41 | WP_026449775.1 or WP_026450601.1 | -
PGSA161: Phosphatidylglycerol synthase (n-C16:1) | CDP-1,2-dihexadec-9-enoylglycerol + Glycerol 3-phosphate -> CMP + H+ + Phosphatidylglycerophosphate (dihexadec-9-enoyl, n-C16:1) | cytosol | 2.7.8.5 | - | -
PSSA161: Phosphatidylserine syntase (n-C16:1) | CDP-1,2-dihexadec-9-enoylglycerol + L-Serine -> CMP + H+ + Phosphatidylserine (dihexadec-9-enoyl, n-C16:1) | cytosol | 2.7.8.8 | - | -
PSD161: Phosphatidylserine decarboxylase (n-C16:1) | H+ + Phosphatidylserine (dihexadec-9-enoyl, n-C16:1) -> CO2 + Phosphatidylethanolamine (dihexadec-9enoyl, n-C16:1) | cytosol | 4.1.1.65 | WP_026450600.1 | -
G3PAT180: Glycerol-3-phosphate acyltransferase (C18:0) | Glycerol 3-phosphate + Octadecanoyl-ACP (n-C18:0ACP) -> 1-octadecanoyl-sn-glycerol 3-phosphate + Acyl carrier protein | cytosol | 2.3.1.15 | - | -
AGPAT180: 1-octadecanoyl-sn-glycerol 3-phosphate O-acyltransferase (n-C18:0) | 1-octadecanoyl-sn-glycerol 3-phosphate + Octadecanoyl-ACP (n-C18:0ACP) -> Acyl carrier protein + 1,2-dioctadecanoyl-sn-glycerol 3-phosphate | cytosol | 2.3.1.51 | WP_026450842.1 or WP_026451176.1 | -
DASYN180: CDP-diacylglycerol synthetase (n-C18:0) | CTP + H+ + 1,2-dioctadecanoyl-sn-glycerol 3-phosphate -> CDP-1,2-dioctadecanoylglycerol + Diphosphate | cytosol | 2.7.7.41 | WP_026449775.1 or WP_026450601.1 | -
PGSA180: Phosphatidylglycerol synthase (n-C18:0) | CDP-1,2-dioctadecanoylglycerol + Glycerol 3-phosphate -> CMP + H+ + Phosphatidylglycerophosphate (dioctadecanoyl, n-C18:0) | cytosol | 2.7.8.5 | - | -
PSSA180: Phosphatidylserine syntase (n-C18:0) | CDP-1,2-dioctadecanoylglycerol + L-Serine -> CMP + H+ + Phosphatidylserine (dioctadecanoyl, n-C18:0) | cytosol | 2.7.8.8 | - | -
PSD180: Phosphatidylserine decarboxylase (n-C18:0) | H+ + Phosphatidylserine (dioctadecanoyl, n-C18:0) -> CO2 + Phosphatidylethanolamine (dioctadecanoyl, n-C18:0) | cytosol | 4.1.1.65 | WP_026450600.1 | -
G3PAT181: Glycerol-3-phosphate acyltransferase (C18:1) | Glycerol 3-phosphate + Cis-octadec-11-enoyl-[acyl-carrier protein] (n-C18:1) -> 1-octadec-11-enoyl-sn-glycerol 3-phosphate + Acyl carrier protein | cytosol | 2.3.1.15 | - | -
AGPAT181: 1-octadec-7-enoyl-sn-glycerol 3-phosphate O-acyltransferase (n-C18:1) | 1-octadec-11-enoyl-sn-glycerol 3-phosphate + Cis-octadec-11-enoyl-[acyl-carrier protein] (n-C18:1) -> Acyl carrier protein + 1,2-dioctadec-11-enoyl-sn-glycerol 3-phosphate | cytosol | 2.3.1.51 | WP_026450842.1 or WP_026451176.1 | -
DASYN181: CDP-diacylglycerol synthetase (n-C18:1) | CTP + H+ + 1,2-dioctadec-11-enoyl-sn-glycerol 3-phosphate -> CDP-1,2-dioctadec-11-enoylglycerol + Diphosphate | cytosol | 2.7.7.41 | WP_026449775.1 or WP_026450601.1 | -
PGSA181: Phosphatidylglycerol synthase (n-C18:1) | CDP-1,2-dioctadec-11-enoylglycerol + Glycerol 3-phosphate -> CMP + H+ + Phosphatidylglycerophosphate (dioctadec-11-enoyl, n-C18:1) | cytosol | 2.7.8.5 | - | -
PSSA181: Phosphatidylserine syntase (n-C18:1) | CDP-1,2-dioctadec-11-enoylglycerol + L-Serine -> CMP + H+ + Phosphatidylserine (dioctadec-11-enoyl, n-C18:1) | cytosol | 2.7.8.8 | - | -
PSD181: Phosphatidylserine decarboxylase (n-C18:1) | H+ + Phosphatidylserine (dioctadec-11-enoyl, n-C18:1) -> CO2 + Phosphatidylethanolamine (dioctadec-11-enoyl, n-C18:1) | cytosol | 4.1.1.65 | WP_026450600.1 | -
G3PD1: Glycerol-3-phosphate dehydrogenase (NAD) | Glycerol 3-phosphate + NAD+ <-> Dihydroxyacetone phosphate + H+ + NADH | cytosol | 1.1.1.94 | WP_026450994.1 | -
PGPP120pp: Phosphatidylglycerol phosphate phosphatase (periplasm, n-C14:0) | H2O + Phosphatidylglycerophosphate (didodecanoyl, n-C12:0) -> Phosphatidylglycerol (didodecanoyl, n-C12:0) + Phosphate | periplasm | 3.1.3.27 | - | -
PLIPA1G120pp: Phospholipase A1 (phosphatidylglycerol, n-C12:0) (periplasm) | H2O + Phosphatidylglycerol (didodecanoyl, n-C12:0) -> 2-Acyl-sn-glycero-3-phosphoglycerol (n-C12:0) + Dodecanoate (n-C12:0) + H+ | periplasm | - | WP_051285463.1 | -
PLIPA2G120pp: Phospholipase A2 (phosphatidylglycerol, n-C12:0) (periplasm) | H2O + Phosphatidylglycerol (didodecanoyl, n-C12:0) -> 1-Acyl-sn-glycero-3-phosphoglycerol (n-C12:0) + Dodecanoate (n-C12:0) + H+ | periplasm | - | WP_051285463.1 | -
LPLIPAL1G120pp: Lysophospholipase L1 (2-acylglycerophosphoglycerol, n-C12:0) (periplasm) | 1-Acyl-sn-glycero-3-phosphoglycerol (n-C12:0) + H2O -> Dodecanoate (n-C12:0) + Glycerophosphoglycerol + H+ | periplasm | - | WP_026449849.1 | -
GPDDA4pp: Glycerophosphodiester phosphodiesterase (Glycerophosphoglycerol) | Glycerophosphoglycerol + H2O -> Glycerol + Glycerol 3-phosphate + H+ | periplasm | 3.1.4.46 | - | -
PGPP140pp: Phosphatidylglycerol phosphate phosphatase (periplasm, n-C14:0) | H2O + Phosphatidylglycerophosphate (ditetradecanoyl, n-C14:0) -> Phosphatidylglycerol (ditetradecanoyl, n-C14:0) + Phosphate | periplasm | - | - | -
PLIPA1G140pp: Phospholipase A1 (phosphatidylglycerol, n-C14:0) (periplasm) | H2O + Phosphatidylglycerol (ditetradecanoyl, n-C14:0) -> 2-Acyl-sn-glycero-3-phosphoglycerol (n-C14:0) + H+ + Tetradecanoate (n-C14:0) | periplasm | - | WP_051285463.1 | -
PLIPA2G140pp: Phospholipase A2 (phosphatidylglycerol, n-C14:0) (periplasm) | H2O + Phosphatidylglycerol (ditetradecanoyl, n-C14:0) -> 1-Acyl-sn-glycero-3-phosphoglycerol (n-C14:0) + H+ + Tetradecanoate (n-C14:0) | periplasm | - | WP_051285463.1 | -
LPLIPAL1G140pp: Lysophospholipase L1 (2-acylglycerophosphoglycerol, n-C14:0) (periplasm) | 1-Acyl-sn-glycero-3-phosphoglycerol (n-C14:0) + H2O -> Glycerophosphoglycerol + H+ + Tetradecanoate (n-C14:0) | periplasm | - | WP_026449849.1 | -
PGPP141pp: Phosphatidylglycerol phosphate phosphatase (periplasm, n-C14:1) | H2O + Phosphatidylglycerophosphate (ditetradec-7-enoyl, n-C14:1) -> Phosphatidylglycerol (ditetradec-7-enoyl, n-C14:1) + Phosphate | periplasm | - | - | -
PLIPA1G141pp: Phospholipase A1 (phosphatidylglycerol, n-C14:1) (periplasm) | H2O + Phosphatidylglycerol (ditetradec-7-enoyl, n-C14:1) -> 2-Acyl-sn-glycero-3-phosphoglycerol (n-C14:1) + H+ + Tetradecenoate (n-C14:1) | periplasm | - | WP_051285463.1 | -
PLIPA2G141pp: Phospholipase A2 (phosphatidylglycerol, n-C14:1) (periplasm) | H2O + Phosphatidylglycerol (ditetradec-7-enoyl, n-C14:1) -> 1-Acyl-sn-glycero-3-phosphoglycerol (n-C14:1) + H+ + Tetradecenoate (n-C14:1) | periplasm | - | WP_051285463.1 | -
LPLIPAL1G141pp: Lysophospholipase L1 (2-acylglycerophosphoglycerol, n-C14:1) (periplasm) | 1-Acyl-sn-glycero-3-phosphoglycerol (n-C14:1) + H2O -> Glycerophosphoglycerol + H+ + Tetradecenoate (n-C14:1) | periplasm | - | WP_026449849.1 | -
PGPP160pp: Phosphatidylglycerol phosphate phosphatase (periplasm, n-C16:0) | H2O + Phosphatidylglycerophosphate (dihexadecanoyl, n-C16:0) -> Phosphatidylglycerol (dihexadecanoyl, n-C16:0) + Phosphate | periplasm | 3.1.3.27 | - | -
PLIPA1G160pp: Phospholipase A1 (phosphatidylglycerol, n-C16:0) (periplasm) | H2O + Phosphatidylglycerol (dihexadecanoyl, n-C16:0) -> 2-Acyl-sn-glycero-3-phosphoglycerol (n-C16:0) + H+ + Hexadecanoate (n-C16:0) | periplasm | - | WP_051285463.1 | -
PLIPA2G160pp: Phospholipase A2 (phosphatidylglycerol, n-C16:0) (periplasm) | H2O + Phosphatidylglycerol (dihexadecanoyl, n-C16:0) -> 1-Acyl-sn-glycero-3-phosphoglycerol (n-C16:0) + H+ + Hexadecanoate (n-C16:0) | periplasm | - | WP_051285463.1 | -
LPLIPAL1G160pp: Lysophospholipase L1 (2-acylglycerophosphoglycerol, n-C16:0) (periplasm) | 1-Acyl-sn-glycero-3-phosphoglycerol (n-C16:0) + H2O -> Glycerophosphoglycerol + H+ + Hexadecanoate (n-C16:0) | periplasm | - | WP_026449849.1 | -
PGPP161pp: Phosphatidylglycerol phosphate phosphatase (periplasm, n-C16:1) | H2O + Phosphatidylglycerophosphate (dihexadec-9-enoyl, n-C16:1) -> Phosphatidylglycerol (dihexadec-9-enoyl, n-C16:1) + Phosphate | periplasm | 3.1.3.27 | - | -
PLIPA1G161pp: Phospholipase A1 (phosphatidylglycerol, n-C16:1) (periplasm) | H2O + Phosphatidylglycerol (dihexadec-9-enoyl, n-C16:1) -> 2-Acyl-sn-glycero-3-phosphoglycerol (n-C16:1) + H+ + Hexadecenoate (n-C16:1) | periplasm | - | WP_051285463.1 | -
PLIPA2G161pp: Phospholipase A2 (phosphatidylglycerol, n-C16:1) (periplasm) | H2O + Phosphatidylglycerol (dihexadec-9-enoyl, n-C16:1) -> 1-Acyl-sn-glycero-3-phosphoglycerol (n-C16:1) + H+ + Hexadecenoate (n-C16:1) | periplasm | - | WP_051285463.1 | -
LPLIPAL1G161pp: Lysophospholipase L1 (2-acylglycerophosphoglycerol, n-C16:1) (periplasm) | 1-Acyl-sn-glycero-3-phosphoglycerol (n-C16:1) + H2O -> Glycerophosphoglycerol + H+ + Hexadecenoate (n-C16:1) | periplasm | - | WP_026449849.1 | -
PGPP180pp: Phosphatidylglycerol phosphate phosphatase (periplasm, n-C18:0) | H2O + Phosphatidylglycerophosphate (dioctadecanoyl, n-C18:0) -> Phosphatidylglycerol (dioctadecanoyl, n-C18:0) + Phosphate | periplasm | 3.1.3.27 | - | -
PLIPA1G180pp: Phospholipase A1 (phosphatidylglycerol, n-C18:0) (periplasm) | H2O + Phosphatidylglycerol (dioctadecanoyl, n-C18:0) -> 2-Acyl-sn-glycero-3-phosphoglycerol (n-C18:0) + H+ + Octadecanoate (n-C18:0) | periplasm | - | WP_051285463.1 | -
PLIPA2G180pp: Phospholipase A2 (phosphatidylglycerol, n-C18:0) (periplasm) | H2O + Phosphatidylglycerol (dioctadecanoyl, n-C18:0) -> 1-Acyl-sn-glycero-3-phosphoglycerol (n-C18:0) + H+ + Octadecanoate (n-C18:0) | periplasm | - | WP_051285463.1 | -
LPLIPAL1G180pp: Lysophospholipase L1 (2-acylglycerophosphoglycerol, n-C18:0) (periplasm) | 1-Acyl-sn-glycero-3-phosphoglycerol (n-C18:0) + H2O -> Glycerophosphoglycerol + H+ + Octadecanoate (n-C18:0) | periplasm | - | WP_026449849.1 | -
PGPP181pp: Phosphatidylglycerol phosphate phosphatase (periplasm, n-C18:1) | H2O + Phosphatidylglycerophosphate (dioctadec-11-enoyl, n-C18:1) -> Phosphatidylglycerol (dioctadec-11-enoyl, n-C18:1) + Phosphate | periplasm | 3.1.3.27 | - | -
PLIPA1G181pp: Phospholipase A1 (phosphatidylglycerol, n-C18:1) (periplasm) | H2O + Phosphatidylglycerol (dioctadec-11-enoyl, n-C18:1) -> 2-Acyl-sn-glycero-3-phosphoglycerol (n-C18:1) + H+ + Octadecenoate (n-C18:1) | periplasm | - | WP_051285463.1 | -
PLIPA2G181pp: Phospholipase A2 (phosphatidylglycerol, n-C18:1) (periplasm) | H2O + Phosphatidylglycerol (dioctadec-11-enoyl, n-C18:1) -> 1-Acyl-sn-glycero-3-phosphoglycerol (n-C18:1) + H+ + Octadecenoate (n-C18:1) | periplasm | - | WP_051285463.1 | -
LPLIPAL1G181pp: Lysophospholipase L1 (2-acylglycerophosphoglycerol, n-C18:1) (periplasm) | 1-Acyl-sn-glycero-3-phosphoglycerol (n-C18:1) + H2O -> Glycerophosphoglycerol + H+ + Octadecenoate (n-C18:1) | periplasm | - | WP_026449849.1 | -
PLIPA1E120pp: Phospholipase A1 (phosphatidylethanolamine, n-C12:0) (periplasm) | H2O + Phosphatidylethanolamine (didodecanoyl, n-C12:0) -> 2-Acyl-sn-glycero-3-phosphoethanolamine (n-C12:0) + Dodecanoate (n-C12:0) + H+ | periplasm | - | WP_051285463.1 | -
PLIPA1E140pp: Phospholipase A1 (phosphatidylethanolamine, n-C14:0) (periplasm) | H2O + Phosphatidylethanolamine (ditetradecanoyl, n-C14:0) -> 2-Acyl-sn-glycero-3-phosphoethanolamine (n-C14:0) + H+ + Tetradecanoate (n-C14:0) | periplasm | - | WP_051285463.1 | -
PLIPA1E141pp: Phospholipase A1 (phosphatidylethanolamine, n-C14:1) (periplasm) | H2O + Phosphatidylethanolamine (ditetradec-7-enoyl, n-C14:1) -> 2-Acyl-sn-glycero-3-phosphoethanolamine (n-C14:1) + H+ + Tetradecenoate (n-C14:1) | periplasm | - | WP_051285463.1 | -
PLIPA1E160pp: Phospholipase A1 (phosphatidylethanolamine, n-C16:0) (periplasm) | H2O + Phosphatidylethanolamine (dihexadecanoyl, n-C16:0) -> 2-Acyl-sn-glycero-3-phosphoethanolamine (n-C16:0) + H+ + Hexadecanoate (n-C16:0) | periplasm | 3.1.1.32 | WP_051285463.1 | -
PLIPA1E161pp: Phospholipase A1 (phosphatidylethanolamine, n-C16:1) (periplasm) | H2O + Phosphatidylethanolamine (dihexadec-9enoyl, n-C16:1) -> 2-Acyl-sn-glycero-3-phosphoethanolamine (n-C16:1) + H+ + Hexadecenoate (n-C16:1) | periplasm | - | WP_051285463.1 | -
PLIPA1E180pp: Phospholipase A1 (phosphatidylethanolamine, n-C18:0) (periplasm) | H2O + Phosphatidylethanolamine (dioctadecanoyl, n-C18:0) -> 2-Acyl-sn-glycero-3-phosphoethanolamine (n-C18:0) + H+ + Octadecanoate (n-C18:0) | periplasm | 3.1.1.32 | WP_051285463.1 | -
PLIPA1E181pp: Phospholipase A1 (phosphatidylethanolamine, n-C18:1) (periplasm) | H2O + Phosphatidylethanolamine (dioctadec-11-enoyl, n-C18:1) -> 2-Acyl-sn-glycero-3-phosphoethanolamine (n-C18:1) + H+ + Octadecenoate (n-C18:1) | periplasm | - | WP_051285463.1 | -
PLIPA2A120pp: Phospholipase A2 (phosphatidate, n-C12:0) (periplasm) | H2O + 1,2-didodecanoyl-sn-glycerol 3-phosphate -> 1-dodecanoyl-sn-glycerol 3-phosphate + Dodecanoate (n-C12:0) + H+ | periplasm | 3.1.1.4 | WP_051285463.1 | -
LPLIPAL1A120pp: Lysophospholipase L1 (2-acylglycerophosphotidate, n-C12:0) (periplasm) | 1-dodecanoyl-sn-glycerol 3-phosphate + H2O -> Dodecanoate (n-C12:0) + Glycerol 3-phosphate + H+ | periplasm | 3.1.1.5 | WP_026449849.1 | -
PLIPA2A140pp: Phospholipase A2 (phosphatidate, n-C14:0) (periplasm) | H2O + 1,2-ditetradecanoyl-sn-glycerol 3-phosphate -> 1-tetradecanoyl-sn-glycerol 3-phosphate + H+ + Tetradecanoate (n-C14:0) | periplasm | 3.1.1.4 | WP_051285463.1 | -
LPLIPAL1A140pp: Lysophospholipase L1 (2-acylglycerophosphotidate, n-C14:0) (periplasm) | 1-tetradecanoyl-sn-glycerol 3-phosphate + H2O -> Glycerol 3-phosphate + H+ + Tetradecanoate (n-C14:0) | periplasm | 3.1.1.5 | WP_026449849.1 | -
PLIPA2A141pp: Phospholipase A2 (phosphatidate, n-C14:1) (periplasm) | H2O + 1,2-ditetradec-7-enoyl-sn-glycerol 3-phosphate -> 1-tetradec-7-enoyl-sn-glycerol 3-phosphate + H+ + Tetradecenoate (n-C14:1) | periplasm | 3.1.1.4 | WP_051285463.1 | -
LPLIPAL1A141pp: Lysophospholipase L1 (2-acylglycerophosphotidate, n-C14:1) (periplasm) | 1-tetradec-7-enoyl-sn-glycerol 3-phosphate + H2O -> Glycerol 3-phosphate + H+ + Tetradecenoate (n-C14:1) | periplasm | 3.1.1.5 | WP_026449849.1 | -
PLIPA2A160pp: Phospholipase A2 (phosphatidate, n-C16:0) (periplasm) | H2O + 1,2-dihexadecanoyl-sn-glycerol 3-phosphate -> 1-hexadecanoyl-sn-glycerol 3-phosphate + H+ + Hexadecanoate (n-C16:0) | periplasm | 3.1.1.4 | WP_051285463.1 | -
LPLIPAL1A160pp: Lysophospholipase L1 (2-acylglycerophosphotidate, n-C16:0) (periplasm) | 1-hexadecanoyl-sn-glycerol 3-phosphate + H2O -> Glycerol 3-phosphate + H+ + Hexadecanoate (n-C16:0) | periplasm | 3.1.1.5 | WP_026449849.1 | -
PLIPA2A161pp: Phospholipase A2 (phosphatidate, n-C16:1) (periplasm) | H2O + 1,2-dihexadec-9-enoyl-sn-glycerol 3-phosphate -> 1-hexadec-9-enoyl-sn-glycerol 3-phosphate + H+ + Hexadecenoate (n-C16:1) | periplasm | - | WP_051285463.1 | -
LPLIPAL1A161pp: Lysophospholipase L1 (2-acylglycerophosphotidate, n-C16:1) (periplasm) | 1-hexadec-9-enoyl-sn-glycerol 3-phosphate + H2O -> Glycerol 3-phosphate + H+ + Hexadecenoate (n-C16:1) | periplasm | - | WP_026449849.1 | -
PLIPA2A180pp: Phospholipase A2 (phosphatidate, n-C18:0) (periplasm) | H2O + 1,2-dioctadecanoyl-sn-glycerol 3-phosphate -> 1-octadecanoyl-sn-glycerol 3-phosphate + H+ + Octadecanoate (n-C18:0) | periplasm | 3.1.1.4 | WP_051285463.1 | -
LPLIPAL1A180pp: Lysophospholipase L1 (2-acylglycerophosphotidate, n-C18:0) (periplasm) | 1-octadecanoyl-sn-glycerol 3-phosphate + H2O -> Glycerol 3-phosphate + H+ + Octadecanoate (n-C18:0) | periplasm | 3.1.1.5 | WP_026449849.1 | -
PLIPA2A181pp: Phospholipase A2 (phosphatidate, n-C18:1) (periplasm) | H2O + 1,2-dioctadec-11-enoyl-sn-glycerol 3-phosphate -> 1-octadec-11-enoyl-sn-glycerol 3-phosphate + H+ + Octadecenoate (n-C18:1) | periplasm | - | WP_051285463.1 | -
LPLIPAL1A181pp: Lysophospholipase L1 (2-acylglycerophosphotidate, n-C18:1) (periplasm) | 1-octadec-11-enoyl-sn-glycerol 3-phosphate + H2O -> Glycerol 3-phosphate + H+ + Octadecenoate (n-C18:1) | periplasm | - | WP_026449849.1 | -
PLIPA2E120pp: Phospholipase A2 (phosphatidylethanolamine, n-C12:0) (periplasm) | H2O + Phosphatidylethanolamine (didodecanoyl, n-C12:0) -> 1-Acyl-sn-glycero-3-phosphoethanolamine (n-C12:0) + Dodecanoate (n-C12:0) + H+ | periplasm | - | WP_051285463.1 | -
LPLIPAL1E120pp: Lysophospholipase L1 (2-acylglycerophosphoethanolamine, n-C12:0) (periplasm) | 1-Acyl-sn-glycero-3-phosphoethanolamine (n-C12:0) + H2O -> Dodecanoate (n-C12:0) + Sn-Glycero-3-phosphoethanolamine + H+ | periplasm | - | WP_026449849.1 | -
PLIPA2E140pp: Phospholipase A2 (phosphatidylethanolamine, n-C14:0) (periplasm) | H2O + Phosphatidylethanolamine (ditetradecanoyl, n-C14:0) -> 1-Acyl-sn-glycero-3-phosphoethanolamine (n-C14:0) + H+ + Tetradecanoate (n-C14:0) | periplasm | - | WP_051285463.1 | -
LPLIPAL1E140pp: Lysophospholipase L1 (2-acylglycerophosphoethanolamine, n-C14:0) (periplasm) | 1-Acyl-sn-glycero-3-phosphoethanolamine (n-C14:0) + H2O -> Sn-Glycero-3-phosphoethanolamine + H+ + Tetradecanoate (n-C14:0) | periplasm | - | WP_026449849.1 | -
PLIPA2E141pp: Phospholipase A2 (phosphatidylethanolamine, n-C14:1) (periplasm) | H2O + Phosphatidylethanolamine (ditetradec-7-enoyl, n-C14:1) -> 1-Acyl-sn-glycero-3-phosphoethanolamine (n-C14:1) + H+ + Tetradecenoate (n-C14:1) | periplasm | - | WP_051285463.1 | -
LPLIPAL1E141pp: Lysophospholipase L1 (2-acylglycerophosphoethanolamine, n-C14:1) (periplasm) | 1-Acyl-sn-glycero-3-phosphoethanolamine (n-C14:1) + H2O -> Sn-Glycero-3-phosphoethanolamine + H+ + Tetradecenoate (n-C14:1) | periplasm | - | WP_026449849.1 | -
PLIPA2E160pp: Phospholipase A2 (phosphatidylethanolamine, n-C16:0) (periplasm) | H2O + Phosphatidylethanolamine (dihexadecanoyl, n-C16:0) -> 1-Acyl-sn-glycero-3-phosphoethanolamine (n-C16:0) + H+ + Hexadecanoate (n-C16:0) | periplasm | - | WP_051285463.1 | -
LPLIPAL1E160pp: Lysophospholipase L1 (2-acylglycerophosphoethanolamine, n-C16:0) (periplasm) | 1-Acyl-sn-glycero-3-phosphoethanolamine (n-C16:0) + H2O -> Sn-Glycero-3-phosphoethanolamine + H+ + Hexadecanoate (n-C16:0) | periplasm | - | WP_026449849.1 | -
PLIPA2E161pp: Phospholipase A2 (phosphatidylethanolamine, n-C16:1) (periplasm) | H2O + Phosphatidylethanolamine (dihexadec-9enoyl, n-C16:1) -> 1-Acyl-sn-glycero-3-phosphoethanolamine (n-C16:1) + H+ + Hexadecenoate (n-C16:1) | periplasm | - | WP_051285463.1 | -
LPLIPAL1E161pp: Lysophospholipase L1 (2-acylglycerophosphoethanolamine, n-C16:1) (periplasm) | 1-Acyl-sn-glycero-3-phosphoethanolamine (n-C16:1) + H2O -> Sn-Glycero-3-phosphoethanolamine + H+ + Hexadecenoate (n-C16:1) | periplasm | - | WP_026449849.1 | -
PLIPA2E180pp: Phospholipase A2 (phosphatidylethanolamine, n-C18:0) (periplasm) | H2O + Phosphatidylethanolamine (dioctadecanoyl, n-C18:0) -> 1-Acyl-sn-glycero-3-phosphoethanolamine (n-C18:0) + H+ + Octadecanoate (n-C18:0) | periplasm | - | WP_051285463.1 | -
LPLIPAL1E180pp: Lysophospholipase L1 (2-acylglycerophosphoethanolamine, n-C18:0) (periplasm) | 1-Acyl-sn-glycero-3-phosphoethanolamine (n-C18:0) + H2O -> Sn-Glycero-3-phosphoethanolamine + H+ + Octadecanoate (n-C18:0) | periplasm | - | WP_026449849.1 | -
PLIPA2E181pp: Phospholipase A2 (phosphatidylethanolamine, n-C18:1) (periplasm) | H2O + Phosphatidylethanolamine (dioctadec-11-enoyl, n-C18:1) -> 1-Acyl-sn-glycero-3-phosphoethanolamine (n-C18:1) + H+ + Octadecenoate (n-C18:1) | periplasm | - | WP_051285463.1 | -
LPLIPAL1E181pp: Lysophospholipase L1 (2-acylglycerophosphoethanolamine, n-C18:1) (periplasm) | 1-Acyl-sn-glycero-3-phosphoethanolamine (n-C18:1) + H2O -> Sn-Glycero-3-phosphoethanolamine + H+ + Octadecenoate (n-C18:1) | periplasm | - | WP_026449849.1 | -

Genes: WP_026450842.1, WP_026451176.1, WP_026451221.1, WP_026449775.1, WP_026450601.1, WP_026450994.1, WP_026449849.1, WP_051285463.1, WP_026450600.1